Galactose metabolism - Methanoculleus bourgensis MAB1
KEGG pathway mema00052
Organism: Methanoculleus bourgensis MAB1 (Prokaryotes > Archaea > Methanobacteriota > Methanoculleus)
Genes are placed on KEGG's reference pathway by orthology. The organism may not use every step.
Class: Metabolism > Carbohydrate metabolism

Reactions:
UDP-alpha-D-galactose <=> UDP-glucose. UDP-glucose <=> UDP-alpha-D-galactose (R00291, EC 5.1.3.2). Catalysed by UDP-glucose 4-epimerase: MMAB1_1061, MMAB1_2343.
D-Tagatose 6-phosphate <=> D-Tagatose 1,6-bisphosphate. D-Tagatose 6-phosphate + ATP <=> D-Tagatose 1,6-bisphosphate + ADP (R03236, EC 2.7.1.11). Catalysed by 6-phosphofructokinase 1: MMAB1_2893; ATP-dependent phosphofructokinase / diphosphate-dependent phosphofructokinase: pfkA (MMAB1_2970).
D-Tagatose 6-phosphate <=> D-Tagatose 1,6-bisphosphate. CTP + D-Tagatose 6-phosphate <=> CDP + D-Tagatose 1,6-bisphosphate (R03237, EC 2.7.1.11). Catalysed by 6-phosphofructokinase 1: MMAB1_2893.
D-Tagatose 6-phosphate <=> D-Tagatose 1,6-bisphosphate. UTP + D-Tagatose 6-phosphate <=> UDP + D-Tagatose 1,6-bisphosphate (R03238, EC 2.7.1.11). Catalysed by 6-phosphofructokinase 1: MMAB1_2893.
D-Tagatose 6-phosphate <=> D-Tagatose 1,6-bisphosphate. ITP + D-Tagatose 6-phosphate <=> IDP + D-Tagatose 1,6-bisphosphate (R03239, EC 2.7.1.11). Catalysed by 6-phosphofructokinase 1: MMAB1_2893.
alpha-D-Glucose <=> alpha-D-Glucose 6-phosphate. ATP + alpha-D-Glucose <=> ADP + alpha-D-Glucose 6-phosphate (R01786, EC 2.7.1.2). Catalysed by glucokinase: MMAB1_3487.
D-Glucose 1-phosphate <=> alpha-D-Glucose 6-phosphate (R00959, EC 5.4.2.2). Catalysed by phosphomannomutase / phosphoglucomutase: MMAB1_1434, MMAB1_1435.
